Organism: Ceratophyllum demersum
Source: MapMan bin assignment (PLAZA 5.0)

Genes assigned to this bin (2):
- CDE05G0982
- CDE05G1666

MapMan bin: Protein homeostasis > ubiquitin-proteasome system > ubiquitin-fold protein conjugation > RUB/NEDD8 conjugation (neddylation) > RUB ligase E3 activities > RUB ligase E3 protein (DCN1)
Identifier: 19.2.2.3.4.2
Parent bin: Protein homeostasis > ubiquitin-proteasome system > ubiquitin-fold protein conjugation > RUB/NEDD8 conjugation (neddylation) > RUB ligase E3 activities
